Acidovorax avenae subsp. avenae AA78_5

Carbohydrate-active enzymes of this genome, by CAZy family (locus or protein name [GenBank protein]).
Taxonomy ID: 80870
Lineage: cellular organisms; Bacteria; Pseudomonadati; Pseudomonadota; Betaproteobacteria; Burkholderiales; Comamonadaceae; Paracidovorax; Paracidovorax avenae
Glycoside Hydrolases (GH) in 27 proteins; GlycosylTransferases (GT) in 30 proteins; Polysaccharide Lyases (PL) in 2 proteins; Carbohydrate Esterases (CE) in 3 proteins; Carbohydrate-Binding Modules (CBM) in 10 proteins

GH3
  C8241_05765 [AVS61289.1]
GH5
  C8241_11195 [AVS62182.1]
GH5+CBM2
  C8241_14745 [AVS62769.1]
GH13
  C8241_14945 (TreS) [AVS62802.1]
  C8241_14940 [AVS62801.1]
GH15
  C8241_18300 [AVS64232.1]
GH23
  C8241_18260 [AVS63366.1]
  C8241_16675 [AVS63096.1]
  C8241_06530 (fragment) [AVS64009.1]
  C8241_02295 [AVS60694.1]
  C8241_10890 [AVS62133.1]
GH23+CBM50+CBM50
  C8241_12220 [AVS62349.1]
GH37
  C8241_14635 (TreF) [AVS64172.1]
GH73
  C8241_19555 (FlgJ) [AVS63597.1]
GH77+GH13
  C8241_10940 [AVS64094.1]
GH98+CBM35
  C8241_18870 [AVS63470.1]
GH102
  C8241_20560 [AVS63757.1]
GH103
  C8241_14355 (MltB) [AVS62704.1]
GH135
  C8241_04640 [AVS61095.1]
  C8241_04645 [AVS61096.1]
GH166+CE21
  C8241_04685 [AVS61103.1]
GHnc
  C8241_05370 [AVS61215.1]
  C8241_08660 (MltG) [AVS61763.1]
GT1
  C8241_20600 [AVS63762.1]
GT2
  C8241_01385 [AVS60535.1]
  C8241_03575 [AVS60909.1]
  C8241_06685 [AVS64014.1]
  C8241_04215 [AVS61017.1]
  C8241_06235 (fragment) [AVS61370.1]
  C8241_04205 [AVS61016.1]
GT2+GT2+GTnc
  C8241_19435 [AVS63575.1]
GT4
  C8241_04655 [AVS61098.1]
  C8241_05800 (fragment) [AVS61294.1]
  C8241_05815 [AVS61297.1]
  C8241_05110 [AVS61173.1]
  C8241_04275 [AVS61028.1]
GT4+GT2
  C8241_04280 [AVS61029.1]
GT5
  C8241_10935 [AVS62138.1]
GT19
  C8241_08400 (LpxB) [AVS61728.1]
GT20
  C8241_18305 (OtsA) [AVS63372.1]
GT26
  C8241_05115 (fragment) [AVS63990.1]
GT28
  C8241_03300 (MurG) [AVS60859.1]
GT30
  C8241_11530 [AVS64109.1]
GT51
  C8241_03395 (MtgA) [AVS60876.1]
  C8241_15285 (PbpC) [AVS64184.1]
  C8241_13165 [AVS62510.1]
  C8241_04430 [AVS61056.1]
GT119
  C8241_03295 (FtsW) [AVS60858.1]
  C8241_03425 [AVS60881.1]
GT121
  C8241_01370 [AVS60534.1]
GTnc
  C8241_01390 [AVS60536.1]
PL3
  C8241_03795 (fragment) [AVS60948.1]
  C8241_02240 [AVS60684.1]
CE4
  C8241_05140 (PuuE) [AVS61178.1]
CE11
  C8241_03330 [AVS60865.1]
CBM48+GH13
  C8241_10945 (TreZ) [AVS62139.1]
  C8241_14930 [AVS62800.1]
  C8241_10950 (GlgX) [AVS62140.1]
CBM50
  C8241_20745 [AVS63788.1]
  C8241_06970 [AVS61497.1]
CBM63+CBM2
  C8241_08760 [AVS61781.1]